MMR (Mouse-GEM): Keratan sulfate degradation
Organism: Mus musculus
75 reactions and 13 genes.

- H2O + keratan sulfate I => 6-deoxy-L-galactose + keratan sulfate I, degradation product 1 in the extracellular. HMR_7373 (EC 3.2.1.51), encoded by Fuca1 or Fuca2.
- H2O + keratan sulfate I => 6-deoxy-L-galactose + keratan sulfate I, degradation product 1 in the lysosome. HMR_7375 (EC 3.2.1.51), encoded by Fuca1 or Fuca2.
- H2O + keratan sulfate I, degradation product 1 => [protein]-L-asparagine + keratan sulfate I, degradation product 2 in the lysosome. HMR_7376 (EC 3.5.1.26), encoded by Aga.
- H2O + keratan sulfate I, degradation product 2 => keratan sulfate I, degradation product 3 + N-acetylglucosamine in the lysosome. HMR_7377 (EC 3.2.1.96), encoded by Engase.
- H2O + keratan sulfate I, degradation product 3 => keratan sulfate I, degradation product 4 + N-acetylneuraminate in the lysosome. HMR_7378 (EC 3.1.6.4, 3.2.1.18, 3.2.1.23, 3.4.16.5), encoded by Ctsa or Galns or Glb1 or Neu1.
- H2O + keratan sulfate I, degradation product 4 => keratan sulfate I, degradation product 5 + sulfate in the lysosome. HMR_7379 (EC 3.1.6.4, 3.2.1.18, 3.2.1.23, 3.4.16.5), encoded by Ctsa or Galns or Glb1 or Neu1.
- 2 H2O + keratan sulfate I, degradation product 5 => 2 galactose + keratan sulfate I, degradation product 6 in the lysosome. HMR_7380 (EC 3.1.6.4, 3.2.1.18, 3.2.1.23, 3.4.16.5), encoded by Ctsa or Galns or Glb1 or Neu1.
- H2O + keratan sulfate I, degradation product 6 => keratan sulfate I, degradation product 7 + sulfate in the lysosome. HMR_7381 (EC 3.1.6.14), encoded by Gns.
- 2 H2O + keratan sulfate I, degradation product 7 => keratan sulfate I, degradation product 8 + 2 N-acetylglucosamine in the lysosome. HMR_7383 (EC 3.2.1.52), encoded by Hexa or Hexb or Hexd [Hexdc].
- H2O + keratan sulfate I, degradation product 8 => galactose + keratan sulfate I, degradation product 9 in the lysosome. HMR_7384 (EC 3.1.6.4, 3.2.1.18, 3.2.1.23, 3.4.16.5), encoded by Ctsa or Galns or Glb1 or Neu1.
- H2O + keratan sulfate I, degradation product 9 => keratan sulfate I, degradation product 10 + sulfate in the lysosome. HMR_7385 (EC 3.1.6.14), encoded by Gns.
- H2O + keratan sulfate I, degradation product 10 => keratan sulfate I, degradation product 11 + N-acetylglucosamine in the lysosome. HMR_7386 (EC 3.2.1.52), encoded by Hexa or Hexb or Hexd [Hexdc].
- H2O + keratan sulfate I, degradation product 11 => galactose + keratan sulfate I, degradation product 12 in the lysosome. HMR_7388 (EC 3.1.6.4, 3.2.1.18, 3.2.1.23, 3.4.16.5), encoded by Ctsa or Galns or Glb1 or Neu1.
- H2O + keratan sulfate I, degradation product 12 => keratan sulfate I, degradation product 13 + sulfate in the lysosome. HMR_7389 (EC 3.1.6.14), encoded by Gns.
- H2O + keratan sulfate I, degradation product 13 => keratan sulfate I, degradation product 14 + N-acetylglucosamine in the lysosome. HMR_7390 (EC 3.2.1.52), encoded by Hexa or Hexb or Hexd [Hexdc].
- H2O + keratan sulfate I, degradation product 14 => galactose + keratan sulfate I, degradation product 15 in the lysosome. HMR_7392 (EC 3.1.6.4, 3.2.1.18, 3.2.1.23, 3.4.16.5), encoded by Ctsa or Galns or Glb1 or Neu1.
- H2O + keratan sulfate I, degradation product 15 => keratan sulfate I, degradation product 16 + sulfate in the lysosome. HMR_7393 (EC 3.1.6.14), encoded by Gns.
- H2O + keratan sulfate I, degradation product 16 => keratan sulfate I, degradation product 17 + N-acetylglucosamine in the lysosome. HMR_7394 (EC 3.2.1.52), encoded by Hexa or Hexb or Hexd [Hexdc].
- H2O + keratan sulfate I, degradation product 17 => galactose + keratan sulfate I, degradation product 18 in the lysosome. HMR_7396 (EC 3.1.6.4, 3.2.1.18, 3.2.1.23, 3.4.16.5), encoded by Ctsa or Galns or Glb1 or Neu1.
- H2O + keratan sulfate I, degradation product 18 => keratan sulfate I, degradation product 19 + sulfate in the lysosome. HMR_7397 (EC 3.1.6.14), encoded by Gns.
- H2O + keratan sulfate I, degradation product 19 => keratan sulfate I, degradation product 20 + N-acetylglucosamine in the lysosome. HMR_7399 (EC 3.2.1.52), encoded by Hexa or Hexb or Hexd [Hexdc].
- H2O + keratan sulfate I, degradation product 20 => galactose + keratan sulfate I, degradation product 21 in the lysosome. HMR_7400 (EC 3.1.6.4, 3.2.1.18, 3.2.1.23, 3.4.16.5), encoded by Ctsa or Galns or Glb1 or Neu1.
- H2O + keratan sulfate I, degradation product 21 => keratan sulfate I, degradation product 22 + sulfate in the lysosome. HMR_7401 (EC 3.1.6.14), encoded by Gns.
- H2O + keratan sulfate I, degradation product 22 => keratan sulfate I, degradation product 23 + N-acetylglucosamine in the lysosome. HMR_7402 (EC 3.2.1.52), encoded by Hexa or Hexb or Hexd [Hexdc].
- H2O + keratan sulfate I, degradation product 23 => galactose + keratan sulfate I, degradation product 24 in the lysosome. HMR_7404 (EC 3.1.6.4, 3.2.1.18, 3.2.1.23, 3.4.16.5), encoded by Ctsa or Galns or Glb1 or Neu1.
- H2O + keratan sulfate I, degradation product 24 => keratan sulfate I, degradation product 25 + sulfate in the lysosome. HMR_7405 (EC 3.1.6.14), encoded by Gns.
- H2O + keratan sulfate I, degradation product 25 => keratan sulfate I, degradation product 26 + N-acetylglucosamine in the lysosome. HMR_7406 (EC 3.2.1.52), encoded by Hexa or Hexb or Hexd [Hexdc].
- H2O + keratan sulfate I, degradation product 26 => galactose + keratan sulfate I, degradation product 27 in the lysosome. HMR_7408 (EC 3.1.6.4, 3.2.1.18, 3.2.1.23, 3.4.16.5), encoded by Ctsa or Galns or Glb1 or Neu1.
- H2O + keratan sulfate I, degradation product 27 => keratan sulfate I, degradation product 28 + sulfate in the lysosome. HMR_7409 (EC 3.1.6.14), encoded by Gns.
- H2O + keratan sulfate I, degradation product 28 => keratan sulfate I, degradation product 29 + N-acetylglucosamine in the lysosome. HMR_7410 (EC 3.2.1.52), encoded by Hexa or Hexb or Hexd [Hexdc].
- H2O + keratan sulfate I, degradation product 29 => galactose + keratan sulfate I, degradation product 30 in the lysosome. HMR_7412 (EC 3.1.6.4, 3.2.1.18, 3.2.1.23, 3.4.16.5), encoded by Ctsa or Galns or Glb1 or Neu1.
- H2O + keratan sulfate I, degradation product 30 => keratan sulfate I, degradation product 31 + sulfate in the lysosome. HMR_7413 (EC 3.1.6.14), encoded by Gns.
- H2O + keratan sulfate I, degradation product 31 => keratan sulfate I, degradation product 32 + N-acetylglucosamine in the lysosome. HMR_7414 (EC 3.2.1.52), encoded by Hexa or Hexb or Hexd [Hexdc].
- H2O + keratan sulfate I, degradation product 32 => galactose + keratan sulfate I, degradation product 33 in the lysosome. HMR_7416 (EC 3.1.6.4, 3.2.1.18, 3.2.1.23, 3.4.16.5), encoded by Ctsa or Galns or Glb1 or Neu1.
- H2O + keratan sulfate I, degradation product 33 => keratan sulfate I, degradation product 34 + sulfate in the lysosome. HMR_7417 (EC 3.1.6.14), encoded by Gns.
- H2O + keratan sulfate I, degradation product 34 => keratan sulfate I, degradation product 35 + N-acetylglucosamine in the lysosome. HMR_7419 (EC 3.2.1.52), encoded by Hexa or Hexb or Hexd [Hexdc].
- H2O + keratan sulfate I, degradation product 35 => galactose + keratan sulfate I, degradation product 36 in the lysosome. HMR_7420 (EC 3.1.6.4, 3.2.1.18, 3.2.1.23, 3.4.16.5), encoded by Ctsa or Galns or Glb1 or Neu1.
- H2O + keratan sulfate I, degradation product 36 => keratan sulfate I, degradation product 37 + sulfate in the lysosome. HMR_7421 (EC 3.1.6.14), encoded by Gns.
- H2O + keratan sulfate I, degradation product 37 => keratan sulfate I, degradation product 38 + N-acetylglucosamine in the lysosome. HMR_7422 (EC 3.2.1.52), encoded by Hexa or Hexb or Hexd [Hexdc].
- H2O + keratan sulfate I, degradation product 38 => galactose + keratan sulfate I, degradation product 39 in the lysosome. HMR_7424 (EC 3.1.6.4, 3.2.1.18, 3.2.1.23, 3.4.16.5), encoded by Ctsa or Galns or Glb1 or Neu1.
- H2O + keratan sulfate I, degradation product 39 => keratan sulfate I, degradation product 40 + N-acetylglucosamine in the lysosome. HMR_7425 (EC 3.2.1.52), encoded by Hexa or Hexb or Hexd [Hexdc].
- H2O + keratan sulfate I, degradation product 40 => galactose + keratan sulfate I, degradation product 41 in the lysosome. HMR_7426 (EC 3.1.6.4, 3.2.1.18, 3.2.1.23, 3.4.16.5), encoded by Ctsa or Galns or Glb1 or Neu1.
- H2O + keratan sulfate I, degradation product 41 => (alpha-D-mannosyl)2-beta-D-mannosyl-N-acetylglucosamine + N-acetylglucosamine in the lysosome. HMR_7427 (EC 3.2.1.52), encoded by Hexa or Hexb or Hexd [Hexdc].
- 2 H2O + keratan sulfate I, degradation product 36 => keratan sulfate I, degradation product 38 + N-acetylglucosamine + sulfate in the lysosome. HMR_7423 (EC 3.2.1.52), encoded by Hexa or Hexb or Hexd [Hexdc].
- 2 H2O + keratan sulfate I, degradation product 33 => keratan sulfate I, degradation product 35 + N-acetylglucosamine + sulfate in the lysosome. HMR_7418 (EC 3.2.1.52), encoded by Hexa or Hexb or Hexd [Hexdc].
- 2 H2O + keratan sulfate I, degradation product 30 => keratan sulfate I, degradation product 32 + N-acetylglucosamine + sulfate in the lysosome. HMR_7415 (EC 3.2.1.52), encoded by Hexa or Hexb or Hexd [Hexdc].
- 2 H2O + keratan sulfate I, degradation product 27 => keratan sulfate I, degradation product 29 + N-acetylglucosamine + sulfate in the lysosome. HMR_7411 (EC 3.2.1.52), encoded by Hexa or Hexb or Hexd [Hexdc].
- 2 H2O + keratan sulfate I, degradation product 24 => keratan sulfate I, degradation product 26 + N-acetylglucosamine + sulfate in the lysosome. HMR_7407 (EC 3.2.1.52), encoded by Hexa or Hexb or Hexd [Hexdc].
- 2 H2O + keratan sulfate I, degradation product 21 => keratan sulfate I, degradation product 23 + N-acetylglucosamine + sulfate in the lysosome. HMR_7403 (EC 3.2.1.52), encoded by Hexa or Hexb or Hexd [Hexdc].
- 2 H2O + keratan sulfate I, degradation product 18 => keratan sulfate I, degradation product 20 + N-acetylglucosamine + sulfate in the lysosome. HMR_7398 (EC 3.2.1.52), encoded by Hexa or Hexb or Hexd [Hexdc].
- 2 H2O + keratan sulfate I, degradation product 15 => keratan sulfate I, degradation product 17 + N-acetylglucosamine + sulfate in the lysosome. HMR_7395 (EC 3.2.1.52), encoded by Hexa or Hexb or Hexd [Hexdc].
- 2 H2O + keratan sulfate I, degradation product 12 => keratan sulfate I, degradation product 14 + N-acetylglucosamine + sulfate in the lysosome. HMR_7391 (EC 3.2.1.52), encoded by Hexa or Hexb or Hexd [Hexdc].
- 2 H2O + keratan sulfate I, degradation product 9 => keratan sulfate I, degradation product 11 + N-acetylglucosamine + sulfate in the lysosome. HMR_7387 (EC 3.2.1.52), encoded by Hexa or Hexb or Hexd [Hexdc].
- 3 H2O + keratan sulfate I, degradation product 6 => keratan sulfate I, degradation product 8 + 2 N-acetylglucosamine + sulfate in the lysosome. HMR_7382 (EC 3.2.1.52), encoded by Hexa or Hexb or Hexd [Hexdc].
- H2O + keratan sulfate II (core 2-linked) => keratan sulfate II (core 2-linked), degradation product 1 + N-acetylneuraminate in the lysosome. HMR_7455 (EC 3.1.6.4, 3.2.1.18, 3.2.1.23, 3.4.16.5), encoded by Ctsa or Galns or Glb1 or Neu1.
- H2O + keratan sulfate II (core 2-linked), degradation product 1 => keratan sulfate II (core 2-linked), degradation product 2 + sulfate in the lysosome. HMR_7456 (EC 3.1.6.4, 3.2.1.18, 3.2.1.23, 3.4.16.5), encoded by Ctsa or Galns or Glb1 or Neu1.
- 2 H2O + keratan sulfate II (core 2-linked), degradation product 2 => 2 galactose + keratan sulfate II (core 2-linked), degradation product 3 in the lysosome. HMR_7457 (EC 3.1.6.4, 3.2.1.18, 3.2.1.23, 3.4.16.5), encoded by Ctsa or Galns or Glb1 or Neu1.
- H2O + keratan sulfate II (core 2-linked), degradation product 3 => keratan sulfate II (core 2-linked), degradation product 4 + sulfate in the lysosome. HMR_7458 (EC 3.1.6.14), encoded by Gns.
- H2O + keratan sulfate II (core 2-linked), degradation product 4 => keratan sulfate II (core 2-linked), degradation product 5 + N-acetylglucosamine in the lysosome. HMR_7460 (EC 3.2.1.52), encoded by Hexa or Hexb or Hexd [Hexdc].
- H2O + keratan sulfate II (core 2-linked), degradation product 5 => galactose + keratan sulfate II (core 2-linked), degradation product 6 in the lysosome. HMR_7461 (EC 3.1.6.4, 3.2.1.18, 3.2.1.23, 3.4.16.5), encoded by Ctsa or Galns or Glb1 or Neu1.
- 2 H2O + keratan sulfate II (core 2-linked), degradation product 6 => keratan sulfate II (core 2-linked), degradation product 8 + N-acetylglucosamine + sulfate in the lysosome. HMR_7462 (EC 3.2.1.52), encoded by Hexa or Hexb or Hexd [Hexdc].
- H2O + keratan sulfate II (core 2-linked), degradation product 8 => galactose + keratan sulfate II (core 2-linked), degradation product 9 in the lysosome. HMR_7465 (EC 3.1.6.4, 3.2.1.18, 3.2.1.23, 3.4.16.5), encoded by Ctsa or Galns or Glb1 or Neu1.
- H2O + keratan sulfate II (core 2-linked), degradation product 9 => F1alpha + N-acetylglucosamine in the lysosome. HMR_7466 (EC 3.2.1.52), encoded by Hexa or Hexb or Hexd [Hexdc].
- F1alpha + H2O => core 6 + galactose in the lysosome. HMR_7467 (EC 3.1.6.4, 3.2.1.18, 3.2.1.23, 3.4.16.5), encoded by Ctsa or Galns or Glb1 or Neu1.
- core 6 + H2O => N-acetylglucosamine + Tn-antigen in the lysosome. HMR_7468, no gene assigned.
- Tn-antigen + UDP => [protein]-L-serine + UDP-N-acetyl-D-galactosamine in the lysosome. Alpha-N-Acetylgalactosaminidase (EC 3.2.1.49), encoded by Naga.
- H2O + keratan sulfate II (core 2-linked), degradation product 6 => keratan sulfate II (core 2-linked), degradation product 7 + sulfate in the lysosome. HMR_7463 (EC 3.1.6.14), encoded by Gns.
- H2O + keratan sulfate II (core 2-linked), degradation product 7 => keratan sulfate II (core 2-linked), degradation product 8 + N-acetylglucosamine in the lysosome. HMR_7464 (EC 3.2.1.52), encoded by Hexa or Hexb or Hexd [Hexdc].
- 2 H2O + keratan sulfate II (core 2-linked), degradation product 3 => keratan sulfate II (core 2-linked), degradation product 5 + N-acetylglucosamine + sulfate in the lysosome. HMR_7459 (EC 3.2.1.52), encoded by Hexa or Hexb or Hexd [Hexdc].
- H2O + keratan sulfate II (core 4-linked) => keratan sulfate II (core 4-linked), degradation product 1 + N-acetylneuraminate in the lysosome. HMR_7484 (EC 3.1.6.4, 3.2.1.18, 3.2.1.23, 3.4.16.5), encoded by Ctsa or Galns or Glb1 or Neu1.
- H2O + keratan sulfate II (core 4-linked), degradation product 1 => keratan sulfate II (core 4-linked), degradation product 2 + sulfate in the lysosome. HMR_7485 (EC 3.1.6.4, 3.2.1.18, 3.2.1.23, 3.4.16.5), encoded by Ctsa or Galns or Glb1 or Neu1.
- 2 H2O + keratan sulfate II (core 4-linked), degradation product 2 => 2 galactose + keratan sulfate II (core 4-linked), degradation product 3 in the lysosome. HMR_7486 (EC 3.1.6.4, 3.2.1.18, 3.2.1.23, 3.4.16.5), encoded by Ctsa or Galns or Glb1 or Neu1.
- H2O + keratan sulfate II (core 4-linked), degradation product 3 => keratan sulfate II (core 4-linked), degradation product 4 + sulfate in the lysosome. HMR_7487 (EC 3.1.6.14), encoded by Gns.
- 2 H2O + keratan sulfate II (core 4-linked), degradation product 4 => keratan sulfate II (core 2-linked), degradation product 5 + 2 N-acetylglucosamine in the lysosome. HMR_7489 (EC 3.2.1.52), encoded by Hexa or Hexb or Hexd [Hexdc].
- 3 H2O + keratan sulfate II (core 4-linked), degradation product 3 => keratan sulfate II (core 2-linked), degradation product 5 + 2 N-acetylglucosamine + sulfate in the lysosome. HMR_7488 (EC 3.2.1.52), encoded by Hexa or Hexb or Hexd [Hexdc].

Genes: Fuca1, Fuca2, Aga, Engase, Ctsa, Galns, Glb1, Neu1, Gns, Hexa, Hexb, Hexd, Naga